MapMan bin: RNA biosynthesis > transcriptional regulation > NIN-like  transcription factor superfamily > transcription factor (NLP)
Species: Schrenkiella parvula
Database: MapMan bin assignment (PLAZA 5.0)
Identifier: 15.5.6.2
Parent bin: RNA biosynthesis > transcriptional regulation > NIN-like  transcription factor superfamily

Genes assigned to this bin (9):
- Sp7g33050
- Sp7g21990
- Sp4g25590
- Sp2g00220
- Sp5g03570
- Sp5g31480
- Sp7g37430
- Sp1g18360
- Sp3g30490
